Clusters of the STRING functional association network
Organism: Prunus persica

Mixed, incl. Glycosyltransferase BC10-like, and Carboxypeptidase: PRUPE_6G114600, PRUPE_4G080200, PRUPE_3G144800, PRUPE_1G060600, PRUPE_5G098100
Mixed, incl. At2g23090-like, and La domain containing protein: PRUPE_8G155100, PRUPE_7G246500, PRUPE_6G265500, PRUPE_4G109400, PRUPE_4G129700, PRUPE_3G086000, PRUPE_2G054000, PRUPE_1G075400, PRUPE_1G361000, PRUPE_8G140800, PRUPE_7G173400, PRUPE_6G224000, PRUPE_7G262600, PRUPE_5G014000, PRUPE_1G425100
At2g23090-like, and La domain containing protein: PRUPE_4G109400, PRUPE_2G054000, PRUPE_1G075400, PRUPE_1G361000, PRUPE_8G140800, PRUPE_7G173400, PRUPE_6G224000, PRUPE_1G425100
Mixed, incl. Methyl-CpG-binding domain-containing protein 10/11, and Ctr copper transporter: PRUPE_8G155100, PRUPE_7G246500, PRUPE_6G265500, PRUPE_3G086000, PRUPE_7G262600
Mixed, incl. 25S rRNA (uridine-N(3))-methyltransferase BMT5-like, and TBC/RABGAPs: PRUPE_4G073200, PRUPE_4G132900, PRUPE_4G133200, PRUPE_4G133500, PRUPE_4G133400, PRUPE_4G133600, PRUPE_4G133300, PRUPE_3G104500, PRUPE_3G193000, PRUPE_3G193300, PRUPE_3G294400, PRUPE_3G294500, PRUPE_1G459800, PRUPE_7G243700, PRUPE_5G030100, PRUPE_4G073300, PRUPE_5G129300, PRUPE_3G304200, PRUPE_4G235000, PRUPE_2G316200, PRUPE_3G115500, PRUPE_3G006200, PRUPE_1G154500, PRUPE_1G158400, PRUPE_1G074800
25S rRNA (uridine-N(3))-methyltransferase BMT5-like, and AWPM-19-like: PRUPE_4G073200, PRUPE_4G132900, PRUPE_4G133200, PRUPE_4G133500, PRUPE_4G133300, PRUPE_3G193000, PRUPE_3G193300, PRUPE_1G459800, PRUPE_4G073300, PRUPE_4G235000, PRUPE_3G006200
Mixed, incl. AWPM-19-like, and Coenzyme Q-binding protein COQ10, START domain: PRUPE_4G073200, PRUPE_1G459800, PRUPE_4G073300, PRUPE_4G235000, PRUPE_3G006200
Mixed, incl. TBC/RABGAPs, and Negative regulation of long-day photoperiodism, flowering: PRUPE_3G104500, PRUPE_3G294400, PRUPE_3G294500, PRUPE_7G243700, PRUPE_5G030100, PRUPE_5G129300, PRUPE_3G304200, PRUPE_2G316200, PRUPE_3G115500, PRUPE_1G154500, PRUPE_1G158400, PRUPE_1G074800
Mixed, incl. Negative regulation of long-day photoperiodism, flowering, and Tub family: PRUPE_3G104500, PRUPE_3G294500, PRUPE_5G030100, PRUPE_3G115500, PRUPE_1G154500, PRUPE_1G074800
Mixed, incl. Transferase family, and Glycosyl hydrolases family 28: PRUPE_7G064700, PRUPE_7G130400, PRUPE_7G130300, PRUPE_7G130500, PRUPE_6G226400, PRUPE_5G017800, PRUPE_5G113500, PRUPE_4G157500, PRUPE_4G157400, PRUPE_3G043600, PRUPE_3G101100, PRUPE_3G101800, PRUPE_2G023600, PRUPE_2G157100, PRUPE_7G130600, PRUPE_7G036000, PRUPE_7G036100, PRUPE_6G002400, PRUPE_8G210700, PRUPE_6G307200, PRUPE_6G322600, PRUPE_5G018100, PRUPE_7G129900, PRUPE_6G103800, PRUPE_5G018200, PRUPE_4G157200, PRUPE_1G520500
Mixed, incl. Glycosyl hydrolases family 28, and Plant-type cell wall modification: PRUPE_7G130400, PRUPE_7G130500, PRUPE_5G017800, PRUPE_5G113500, PRUPE_4G157500, PRUPE_4G157400, PRUPE_3G043600, PRUPE_7G130600, PRUPE_7G036000, PRUPE_7G036100, PRUPE_6G002400, PRUPE_8G210700, PRUPE_6G307200, PRUPE_6G322600, PRUPE_5G018100, PRUPE_6G103800, PRUPE_5G018200, PRUPE_4G157200, PRUPE_1G520500
Mixed, incl. Plant-type cell wall modification, and G-box-binding factor-like: PRUPE_7G130400, PRUPE_5G017800, PRUPE_5G113500, PRUPE_4G157500, PRUPE_4G157400, PRUPE_6G002400, PRUPE_8G210700, PRUPE_5G018100, PRUPE_5G018200, PRUPE_4G157200, PRUPE_1G520500
Plant-type cell wall modification, and Protein EXORDIUM-like: PRUPE_5G017800, PRUPE_4G157500, PRUPE_4G157400, PRUPE_5G018100, PRUPE_4G157200, PRUPE_1G520500
Glycosyl hydrolases family 28, and Polygalacturonase activity: PRUPE_3G043600, PRUPE_7G036000, PRUPE_7G036100, PRUPE_6G307200, PRUPE_6G103800
Mixed, incl. Hydroxycinnamoyltransferase activity, and Chloroplast RNA modification: PRUPE_7G064700, PRUPE_6G226400, PRUPE_3G101100, PRUPE_3G101800, PRUPE_2G023600, PRUPE_2G157100
Mostly uncharacterized, incl. Vesicle transport protein SFT2, and Nickel cation binding: PRUPE_8G129200, PRUPE_8G243900, PRUPE_7G119400, PRUPE_7G131000, PRUPE_7G221600, PRUPE_6G105000, PRUPE_6G213200, PRUPE_6G241100, PRUPE_5G032400, PRUPE_4G052000, PRUPE_4G152300, PRUPE_4G152200, PRUPE_3G077400, PRUPE_3G220700, PRUPE_2G037200, PRUPE_2G299000, PRUPE_2G311600, PRUPE_1G232300, PRUPE_1G249300, PRUPE_1G482200, PRUPE_8G163200, PRUPE_8G030900, PRUPE_7G204000, PRUPE_7G169400, PRUPE_7G009800, PRUPE_7G025300, PRUPE_6G028800, PRUPE_7G264600, PRUPE_6G253700, PRUPE_5G065700, PRUPE_4G079000, PRUPE_4G288900, PRUPE_4G052200, PRUPE_3G096200, PRUPE_5G129700, PRUPE_3G096300, PRUPE_2G280800, PRUPE_2G298900, PRUPE_2G153500, PRUPE_1G153300, PRUPE_1G391100, PRUPE_1G391000, PRUPE_1G364000
Mostly uncharacterized, incl. Nickel cation binding, and Protein E6-like: PRUPE_8G129200, PRUPE_7G119400, PRUPE_7G221600, PRUPE_6G105000, PRUPE_6G213200, PRUPE_5G032400, PRUPE_4G052000, PRUPE_4G152300, PRUPE_4G152200, PRUPE_2G037200, PRUPE_2G299000, PRUPE_1G232300, PRUPE_1G249300, PRUPE_1G482200, PRUPE_8G030900, PRUPE_7G009800, PRUPE_7G025300, PRUPE_6G253700, PRUPE_5G065700, PRUPE_4G079000, PRUPE_4G052200, PRUPE_3G096200, PRUPE_5G129700, PRUPE_3G096300, PRUPE_2G280800, PRUPE_2G298900, PRUPE_1G153300, PRUPE_1G391100, PRUPE_1G391000
Mixed, incl. Nickel cation binding, and Mitochondrial glycoprotein: PRUPE_5G032400, PRUPE_4G052000, PRUPE_2G037200, PRUPE_2G299000, PRUPE_1G232300, PRUPE_1G249300, PRUPE_1G482200, PRUPE_8G030900, PRUPE_7G025300, PRUPE_6G253700, PRUPE_4G079000, PRUPE_3G096200, PRUPE_3G096300, PRUPE_2G280800, PRUPE_2G298900, PRUPE_1G153300, PRUPE_1G391100, PRUPE_1G391000
Mixed, incl. Nickel cation binding, and Mitochondrial glycoprotein: PRUPE_5G032400, PRUPE_4G052000, PRUPE_1G232300, PRUPE_1G482200, PRUPE_8G030900, PRUPE_7G025300, PRUPE_4G079000, PRUPE_3G096200, PRUPE_3G096300, PRUPE_2G280800, PRUPE_1G391100, PRUPE_1G391000
Mixed, incl. Regulation of starch biosynthetic process, and PPPDE peptidase domain: PRUPE_5G032400, PRUPE_1G482200, PRUPE_7G025300, PRUPE_3G096200, PRUPE_2G280800
MatE, and Salt stress response/antifungal: PRUPE_2G299000, PRUPE_1G249300, PRUPE_6G253700, PRUPE_2G298900, PRUPE_1G153300
Mixed, incl. Lipid transport, and Regulation of hydrogen peroxide biosynthetic process: PRUPE_8G129200, PRUPE_7G119400, PRUPE_7G221600, PRUPE_6G105000, PRUPE_4G152300, PRUPE_4G152200, PRUPE_7G009800, PRUPE_5G065700, PRUPE_4G052200, PRUPE_5G129700
Mixed, incl. Protein E6-like, and Filament-like plant protein: PRUPE_8G129200, PRUPE_7G119400, PRUPE_6G105000, PRUPE_4G152300, PRUPE_4G052200
Vesicle transport protein SFT2, and EXS family: PRUPE_8G243900, PRUPE_3G077400, PRUPE_3G220700, PRUPE_2G311600, PRUPE_8G163200, PRUPE_7G169400, PRUPE_6G028800, PRUPE_4G288900, PRUPE_2G153500, PRUPE_1G364000
Vesicle transport protein SFT2, and Thaumatin family: PRUPE_8G243900, PRUPE_8G163200, PRUPE_7G169400, PRUPE_6G028800, PRUPE_1G364000
Vesicle transport protein SFT2, and EXS family: PRUPE_3G077400, PRUPE_3G220700, PRUPE_2G311600, PRUPE_4G288900, PRUPE_2G153500
Mixed, incl. CCAAT-binding factor complex, and Zinc finger, GATA-type: PRUPE_8G071300, PRUPE_7G093100, PRUPE_7G203500, PRUPE_7G210100, PRUPE_6G175100, PRUPE_6G254800, PRUPE_6G254900, PRUPE_6G241800, PRUPE_6G316000, PRUPE_6G323400, PRUPE_4G004200, PRUPE_4G003800, PRUPE_4G243500, PRUPE_4G249900, PRUPE_3G019800, PRUPE_3G049700, PRUPE_3G043900, PRUPE_3G149300, PRUPE_3G197300, PRUPE_3G247700, PRUPE_2G014500, PRUPE_2G108900, PRUPE_2G154100, PRUPE_2G289800, PRUPE_2G289900, PRUPE_1G019200, PRUPE_1G335700, PRUPE_1G415700, PRUPE_1G412000, PRUPE_1G534400, PRUPE_1G398700, PRUPE_8G124800, PRUPE_8G071200, PRUPE_8G268900, PRUPE_8G256000, PRUPE_6G193400, PRUPE_6G328500, PRUPE_8G076400, PRUPE_6G099600, PRUPE_5G091500, PRUPE_5G096000, PRUPE_4G132200, PRUPE_4G242700, PRUPE_5G150400, CBF, PRUPE_4G273800, PRUPE_4G090200, PRUPE_1G534300, PRUPE_1G138500, PRUPE_2G219500, PRUPE_1G226700, PRUPE_1G126000, PRUPE_1G317900, PRUPE_1G152500
Mixed, incl. CCAAT-binding factor complex, and Zinc finger, GATA-type: PRUPE_8G071300, PRUPE_7G093100, PRUPE_7G203500, PRUPE_7G210100, PRUPE_6G175100, PRUPE_6G254800, PRUPE_6G254900, PRUPE_6G241800, PRUPE_6G323400, PRUPE_4G004200, PRUPE_4G003800, PRUPE_4G243500, PRUPE_4G249900, PRUPE_3G019800, PRUPE_3G049700, PRUPE_3G043900, PRUPE_3G149300, PRUPE_3G197300, PRUPE_3G247700, PRUPE_2G014500, PRUPE_2G108900, PRUPE_2G154100, PRUPE_2G289800, PRUPE_2G289900, PRUPE_1G019200, PRUPE_1G415700, PRUPE_1G412000, PRUPE_1G534400, PRUPE_1G398700, PRUPE_8G124800, PRUPE_8G071200, PRUPE_8G268900, PRUPE_8G256000, PRUPE_6G193400, PRUPE_6G328500, PRUPE_6G099600, PRUPE_5G096000, PRUPE_4G132200, PRUPE_4G242700, PRUPE_5G150400, PRUPE_4G273800, PRUPE_4G090200, PRUPE_1G138500, PRUPE_2G219500, PRUPE_1G226700, PRUPE_1G126000, PRUPE_1G317900, PRUPE_1G152500
CCAAT-binding factor complex, and Histone-like transcription factor (CBF/NF-Y) and archaeal histone: PRUPE_7G093100, PRUPE_7G203500, PRUPE_7G210100, PRUPE_6G175100, PRUPE_6G254800, PRUPE_6G254900, PRUPE_6G241800, PRUPE_6G323400, PRUPE_4G004200, PRUPE_4G003800, PRUPE_4G243500, PRUPE_4G249900, PRUPE_3G019800, PRUPE_3G043900, PRUPE_3G149300, PRUPE_3G197300, PRUPE_2G014500, PRUPE_2G108900, PRUPE_2G154100, PRUPE_2G289800, PRUPE_1G019200, PRUPE_1G412000, PRUPE_1G398700, PRUPE_8G124800, PRUPE_8G071200, PRUPE_8G256000, PRUPE_6G328500, PRUPE_6G099600, PRUPE_5G096000, PRUPE_4G132200, PRUPE_4G242700, PRUPE_5G150400, PRUPE_4G273800, PRUPE_4G090200, PRUPE_1G138500, PRUPE_2G219500, PRUPE_1G226700, PRUPE_1G126000, PRUPE_1G152500
CCAAT-binding factor complex, and Histone-like transcription factor (CBF/NF-Y) and archaeal histone: PRUPE_7G093100, PRUPE_7G203500, PRUPE_7G210100, PRUPE_6G175100, PRUPE_6G241800, PRUPE_6G323400, PRUPE_4G004200, PRUPE_4G003800, PRUPE_4G243500, PRUPE_4G249900, PRUPE_3G019800, PRUPE_3G043900, PRUPE_3G149300, PRUPE_3G197300, PRUPE_2G014500, PRUPE_1G019200, PRUPE_1G412000, PRUPE_1G398700, PRUPE_8G124800, PRUPE_8G071200, PRUPE_8G256000, PRUPE_6G328500, PRUPE_6G099600, PRUPE_5G096000, PRUPE_4G132200, PRUPE_4G242700, PRUPE_5G150400, PRUPE_4G273800, PRUPE_4G090200, PRUPE_1G138500, PRUPE_2G219500, PRUPE_1G226700, PRUPE_1G126000, PRUPE_1G152500
CCAAT-binding factor complex, and Histone-like transcription factor (CBF/NF-Y) and archaeal histone: PRUPE_7G093100, PRUPE_7G203500, PRUPE_6G175100, PRUPE_6G241800, PRUPE_6G323400, PRUPE_4G004200, PRUPE_4G003800, PRUPE_4G243500, PRUPE_4G249900, PRUPE_3G043900, PRUPE_3G149300, PRUPE_3G197300, PRUPE_2G014500, PRUPE_8G124800, PRUPE_8G256000, PRUPE_6G328500, PRUPE_6G099600, PRUPE_5G096000, PRUPE_4G132200, PRUPE_4G242700, PRUPE_5G150400, PRUPE_4G273800, PRUPE_4G090200, PRUPE_1G138500, PRUPE_2G219500, PRUPE_1G226700, PRUPE_1G152500
CCAAT-binding factor complex, and DNA-binding transcription activator activity, RNA polymerase II-specific: PRUPE_7G203500, PRUPE_6G175100, PRUPE_6G241800, PRUPE_6G323400, PRUPE_4G004200, PRUPE_4G003800, PRUPE_4G243500, PRUPE_4G249900, PRUPE_3G043900, PRUPE_3G197300, PRUPE_6G328500, PRUPE_5G096000, PRUPE_4G132200, PRUPE_4G242700, PRUPE_5G150400, PRUPE_4G273800, PRUPE_4G090200, PRUPE_1G138500, PRUPE_2G219500, PRUPE_1G152500
CCAAT-binding factor complex: PRUPE_7G203500, PRUPE_6G241800, PRUPE_4G004200, PRUPE_4G003800, PRUPE_4G243500, PRUPE_4G249900, PRUPE_3G043900, PRUPE_3G197300, PRUPE_6G328500, PRUPE_4G132200, PRUPE_4G242700, PRUPE_4G273800, PRUPE_4G090200, PRUPE_2G219500, PRUPE_1G152500
CCAAT-binding factor complex, and Transcription factor CBF/NF-Y/archaeal histone domain: PRUPE_7G203500, PRUPE_6G241800, PRUPE_4G004200, PRUPE_3G043900, PRUPE_6G328500, PRUPE_4G242700, PRUPE_2G219500, PRUPE_1G152500
CPSF6/7 family, and Exportin 4/7-like: PRUPE_2G051400, PRUPE_1G240200, PRUPE_6G238800, PRUPE_4G242800, PRUPE_1G041200
GATA transcription factor TIFY-like, and Zinc finger binding to DNA consensus sequence [AT]GATA[AG]: PRUPE_7G210100, PRUPE_3G019800, PRUPE_1G412000, PRUPE_8G071200, PRUPE_1G126000
GATA transcription factor TIFY-like, and Neprosin: PRUPE_8G071300, PRUPE_3G247700, PRUPE_1G415700, PRUPE_1G534400, PRUPE_6G193400
Mixed, incl. GATA transcription factor TIFY-like, and Dehydration-responsive element-binding protein 1A-I: PRUPE_6G316000, PRUPE_1G335700, PRUPE_8G076400, CBF, PRUPE_1G534300
Mixed, incl. Glycosyl transferase, family 48, and Zinc finger binding to DNA consensus sequence [AT]GATA[AG]: PRUPE_8G002400, PRUPE_8G086100, PRUPE_7G092700, PRUPE_7G164500, PRUPE_6G014400, PRUPE_6G014200, PRUPE_6G326500, PRUPE_5G041900, PRUPE_5G041800, PRUPE_5G042200, PRUPE_5G158100, PRUPE_4G271000, PRUPE_3G138400, PRUPE_3G175000, PRUPE_2G135400, PRUPE_2G153100, PRUPE_6G291000, PRUPE_7G229000, PRUPE_5G042100, PRUPE_4G222100, PRUPE_4G152000, PRUPE_4G047200, PRUPE_3G060900, PRUPE_2G212900, PRUPE_1G447400, PRUPE_2G003400, PRUPE_1G447300
Glycosyl transferase, family 48, and Zinc finger binding to DNA consensus sequence [AT]GATA[AG]: PRUPE_8G086100, PRUPE_7G164500, PRUPE_6G014400, PRUPE_6G014200, PRUPE_5G041800, PRUPE_5G042200, PRUPE_5G158100, PRUPE_4G271000, PRUPE_3G138400, PRUPE_3G175000, PRUPE_7G229000, PRUPE_5G042100, PRUPE_4G152000, PRUPE_4G047200, PRUPE_3G060900, PRUPE_2G212900, PRUPE_1G447400, PRUPE_2G003400, PRUPE_1G447300
